# Wnt signaling pathway - Tachysurus fulvidraco (yellow catfish)
KEGG pathway tfd04310
Organism: Tachysurus fulvidraco (yellow catfish) (Eukaryotes > Animals > Fishes > Siluriformes)
Projected from a reference pathway through KEGG orthologs, so not all of it need apply to this organism.
Class: Environmental Information Processing > Signal transduction

Wnt proteins are secreted morphogens that are required for basic developmental processes, such as cell-fate specification, progenitor-cell proliferation and the control of asymmetric cell division, in many different species and organs. There are at least three different Wnt pathways: the canonical pathway, the planar cell polarity (PCP) pathway and the Wnt/Ca2+ pathway. In the canonical Wnt pathway, the major effect of Wnt ligand binding to its receptor is the stabilization of cytoplasmic beta-catenin through inhibition of the bea-catenin degradation complex. Beta-catenin is then free to enter the nucleus and activate Wnt-regulated genes through its interaction with TCF (T-cell factor) family transcription factors and concomitant recruitment of coactivators. Planar cell polarity (PCP) signaling leads to the activation of the small GTPases RHOA (RAS homologue gene-family member A) and RAC1, which activate the stress kinase JNK (Jun N-terminal kinase) and ROCK (RHO-associated coiled-coil-containing protein kinase 1) and leads to remodelling of the cytoskeleton and changes in cell adhesion and motility. WNT-Ca2+ signalling is mediated through G proteins and phospholipases and leads to transient increases in cytoplasmic free calcium that subsequently activate the kinase PKC (protein kinase C) and CAMKII (calcium calmodulin mediated kinase II) and the phosphatase calcineurin.

## Interactions and regulation (reference wiring, genes placed by orthology)
rspo1/rspo2/rspo3 is linked to lgr4/lgr6/113645530 [LGR5] (relation type not given).
rspo1/rspo2/rspo3 inhibits 113637235 [RNF43] and znrf3.
znrf3 inhibits fzd2 group (fzd2, fzd3a, fzd3b, fzd4, fzd5, fzd8a, fzd6, fzd7b, fzd7a, fzd9b, fzd9a, fzd10).
fzd2 group acts indirectly on dvl3a group (dvl3a, dvl2, dvl1a, 113640418 [DVL]).
dvl3a group inhibits gsk3bb/gsk3ba.
dvl3a group binds csnk2a2b group (csnk2a2b, csnk2a1, csnk2a2a, csnk2a4, csnk2b, zgc:86598).
gsk3bb/gsk3ba binds gbp.
gsk3bb/gsk3ba inhibits ctnnb1/113637468 [CTNNB1] by phosphorylation.
gbp binds dvl3a group.
ctnnb1/113637468 [CTNNB1] activates tcf7 group (tcf7, tcf7l1b, tcf7l2, lef1).
tcf7 group induces expression of mycb/myca, june/jun/113662252 [JUN], fosl1a, ccnd1 group (ccnd1, ccnd2a, ccnd2b, ccnd3) and ppardb.
113637235 [RNF43] inhibits fzd2 group.
porcnl/porcn activates wnt2ba group (wnt2ba, wnt2, wnt2bb, wnt3, wnt4b, wnt4, wnt5b, wnt5a, wnt6a, wnt6b, wnt7bb, wnt7aa, wnt7ba, wnt7ab, wnt8a, wnt8b, wnt9b, wnt9a, wnt10a, wnt10b, wnt11f2, wnt11, wnt16, wnt1, 113635592 [WNT8]).
wnt2ba group activates fzd2 group and lrp6/lrp5.
lrp6/lrp5 binds fzd2 group.
dand5 inhibits wnt2ba group.
notum2/notum1b inhibits wnt2ba group.
serpinf1 inhibits lrp6/lrp5.
sfrp1a group (sfrp1a, sfrp1b, sfrp2l, frzb, sfrp5) inhibits wnt2ba group and fzd2 group.
cxxc4/113653027 [IDAX] inhibits dvl3a group.
prkacab group (prkacab, prkacbb, prkacba, prkacaa) binds psen1.
prkacab group inhibits gsk3bb/gsk3ba.
prkacab group phosphorylates ctnnb1/113637468 [CTNNB1].
psen1 activates ctnnb1/113637468 [CTNNB1].
csnk1a1 binds axin2/113634575 [AXIN2] and ctnnb1/113637468 [CTNNB1].
axin2/113634575 [AXIN2] binds csnk1e, dvl3a group, gsk3bb/gsk3ba, apc/apc2 and ctnnb1/113637468 [CTNNB1].
apc/apc2 binds ctnnb1/113637468 [CTNNB1] and dvl3a group.
lzts2b/lzts2a inhibits ctnnb1/113637468 [CTNNB1].
map3k7 phosphorylates nlk1/nlk2.
nlk1/nlk2 inhibits tcf7 group by phosphorylation.
chd8 inhibits ctnnb1/113637468 [CTNNB1].
ruvbl1 binds tcf7 group and ctnnb1/113637468 [CTNNB1].
smad4b group (smad4b, smad4a, smad10b, smad10a) activates tcf7 group.
ep300a group (ep300a, crebbpb, ep300b, crebbpa) binds tcf7 group.
wif1 inhibits wnt2ba group.
dkk1a group (dkk1a, dkk2, dkk1b, 113645488 [DKK1_2_4], 113653075 [DKK1_2_4]) inhibits lrp6/lrp5.
sost inhibits lrp6/lrp5.
bambib/bambia activates lrp6/lrp5 and fzd2 group by binding.
bambib/bambia activates dvl3a group.
nkd1/nkd2b activates dvl3a group.
nkd1/nkd2b inhibits dvl3a group.
dvl3a group acts indirectly on rac1b group (rac1b, rac2, rac3a, 113662645 [RAC1]).
dvl3a group binds vangl1/vangl2/113648887 [VANGL] and prickle1a group (prickle1a, prickle2a, prickle3, prickle2b).
prickle1a group binds vangl1/vangl2/113648887 [VANGL].
rac1b group activates mapk8a group (mapk8a, mapk9, mapk8b, mapk10).
senp2 inhibits dvl3a group.
tp53/113657603 [TP53] acts indirectly on siah1.
siah1 binds cacybp and ctnnb1/113637468 [CTNNB1].
cacybp binds skp1.
skp1 binds tbl1xr1b/tbl1xr1a.
tbl1xr1b/tbl1xr1a binds apc/apc2.
tbl1xr1b/tbl1xr1a ubiquitinates ctnnb1/113637468 [CTNNB1].
apc/apc2 binds skp1.
fbxw11b/fbxw11a ubiquitinates ctnnb1/113637468 [CTNNB1].
fbxw11b/fbxw11a binds skp1.
skp1 binds cul1a/cul1b.
cul1a/cul1b binds rbx1.
ctnnbip1 inhibits ctnnb1/113637468 [CTNNB1].
mcc inhibits ccar2.
ccar2 inhibits sirt1.
sirt1 inhibits ctnnb1/113637468 [CTNNB1].
sox17 inhibits tcf7 group.
ctbp1/ctbp2a inhibits tcf7 group.
tle3b group (tle3b, tle3a, tle2a, tle2b) inhibits tcf7 group.
ctnnd2a/ctnnd2b inhibits tcf7 group.
rhoab group (rhoab, rhoca, rhoac, rhocb, rhoaa, 113637004 [RHOA]) acts indirectly on mapk8a group.
rhoab group dissociates from daam1b/daam1a/daam2.
rhoab group activates rock2a/113635696 [ROCK2].
daam1b/daam1a/daam2 binds dvl3a group.
wnt11f2/wnt11 activates fzd2 group.
fzd2 group binds gpc4, ror1/ror2 and ryk.
invs binds dvl3a group.
wnt5b/wnt5a activates fzd2 group.
fzd2 group acts indirectly on plcb3 group (plcb3, plcb1l, plcb2, plcb4a, 113644350 [PLCB], 113659779 [PLCB]).
plcb3 group is linked to camk2b2 group (camk2b2, camk2g1, camk2a, camk2b1, camk2d1, camk2g2, camk2d2), ppp3cca group (ppp3cca, ppp3ca, ppp3cb, ppp3ccb, ppp3r1a, ppp3r1b, 113657392 [PPP3C]) and prkcaa group (prkcaa, prkcab, prkcba, prkcbb, prkcg) via Calcium cation.
ppp3cca group dephosphorylates nfatc1 group (nfatc1, nfatc2a, nfatc3a, nfatc3b, nfatc4, 113640328 [NFATC1], 113642927 [NFATC2]).

## Genes
porcnl (113655896): O-palmitoleoyl transferase [K00181; EC 2.3.1.250]
porcn (113655968): O-palmitoleoyl transferase [K00181; EC 2.3.1.250]
wnt2ba (113642681): wingless-type MMTV integration site family, member 2Ba [K00182]
wnt2 (113652770): protein Wnt-2 [K00182]
wnt2bb (113655722): wingless-type MMTV integration site family, member 2Bb [K00182]
wnt3 (113655043): proto-oncogene Wnt-3 [K00312]
wnt4b (113648132): wingless-type MMTV integration site family, member 4b isoform X1 [K00408]
wnt4 (113657191): protein Wnt-4a [K00408]
wnt5b (113635085): protein Wnt-5b [K00444]
wnt5a (113656255): protein Wnt-5a [K00444]
wnt6a (113634433): protein Wnt-6 [K00445]
wnt6b (113644038): protein Wnt-6 [K00445]
wnt7bb (113639214): protein Wnt-7b isoform X1 [K00572]
wnt7aa (113641219): wingless-type MMTV integration site family, member 7Aa [K00572]
wnt7ba (113645645): protein Wnt-7b [K00572]
wnt7ab (113653779): protein Wnt-7a [K00572]
wnt8a (113635591): protein Wnt-8a ORF1 isoform X1 [K00714]
113635592: protein Wnt-8a ORF2 [K00714]
wnt8b (113639755): protein Wnt-8b [K00714]
wnt9b (113652149): protein Wnt-9b [K01064]
wnt9a (113657118): protein Wnt-9a [K01064]
wnt10a (113644021): protein Wnt-10a [K01357]
wnt10b (113658178): protein Wnt-10b [K01357]
wnt11f2 (113643863): protein Wnt-11 [K01384]
wnt11 (113650243): protein Wnt-11 [K01384]
wnt16 (113645565): protein Wnt-16 [K01558]
dand5 (113663642): cerberus 1 [K01645]
wif1 (113645512): WNT inhibitory factor 1 [K01691]
apc (113638302): adenomatous polyposis coli protein [K02085]
apc2 (113657671): adenomatous polyposis coli protein 2 [K02085]
113637468: catenin beta 1 [K02105]
ctnnb1 (113644651): catenin beta 1 [K02105]
dkk1a (113639913): dickkopf 1/2/4 [K02165]
dkk2 (113642386): dickkopf 1/2/4 [K02165]
113645488: dickkopf 1/2/4 [K02165]
dkk1b (113649373): dickkopf 1/2/4 [K02165]
113653075: dickkopf 1/2/4 [K02165]
sfrp1a (113639870): secreted frizzled-related protein 1 [K02166]
sfrp1b (113660879): secreted frizzled-related protein 1 [K02166]
sfrp2l (113637955): secreted frizzled-related protein 2 [K02176]
sfrp5 (113639780): secreted frizzled-related protein 5 [K02222]
fzd2 (113652255): frizzled 2 [K02235]
fzd3a (113647045): frizzled 3 [K02329]
fzd3b (113659788): frizzled 3 [K02329]
113640418: segment polarity protein dishevelled [K02353]
dvl3a (113647118): segment polarity protein dishevelled [K02353]
dvl2 (113654722): segment polarity protein dishevelled [K02353]
dvl1a (113658191): segment polarity protein dishevelled [K02353]
fzd4 (113637942): frizzled-4 [K02354]
fzd5 (113641003): frizzled 5/8 [K02375]
fzd8a (113644815): frizzled 5/8 [K02375]
fzd6 (113660777): frizzled 6 [K02376]
fzd7b (113651250): frizzled 1/7 [K02432]
fzd7a (113654541): frizzled 1/7 [K02432]
tcf7 (113646522): transcription factor 7 isoform X4 [K02620]
prkcaa (113634425): protein kinase C, alpha, a isoform X2 [K02677; EC 2.7.11.13]
prkcab (113639499): protein kinase C alpha type isoform X1 [K02677; EC 2.7.11.13]
fzd9b (113652338): frizzled-9b [K02842]
fzd9a (113663343): frizzled-9 [K02842]
fzd10 (125138557): frizzled-10 [K02842]
lrp6 (113647395): low-density lipoprotein receptor-related protein 6 [K03068]
lrp5 (113651953): low-density lipoprotein receptor-related protein 5 [K03068]
gsk3bb (113648830): glycogen synthase kinase 3 beta, genome duplicate b isoform X1 [K03083; EC 2.7.11.26]
gsk3ba (113653100): glycogen synthase kinase-3 beta [K03083; EC 2.7.11.26]
skp1 (113646584): S-phase kinase-associated protein 1 [K03094]
gbp (113644805): frequently rearranged in advanced T-cell lymphomas 2 [K03096]
csnk2a2b (113635896): casein kinase II subunit alpha [K03097; EC 2.7.11.1]
csnk2a1 (113644644): casein kinase II subunit alpha [K03097; EC 2.7.11.1]
csnk2a2a (113646723): casein kinase II subunit alpha [K03097; EC 2.7.11.1]
zgc:86598 (113655788): casein kinase II subunit alpha [K03097; EC 2.7.11.1]
csnk2a4 (113662001): casein kinase II subunit alpha [K03097; EC 2.7.11.1]
csnk2b (113634745): casein kinase II subunit beta isoform X1 [K03115]
wnt1 (113658271): protein Wnt-1 [K03209]
nkd1 (113648478): naked cuticle [K03213]
nkd2b (113658486): naked cuticle [K03213]
113653027: CXXC-type zinc finger protein 4 [K03344]
cxxc4 (113657084): CXXC-type zinc finger protein 4 [K03344]
senp2 (113651239): sentrin-specific protease 2 [K03345; EC 3.4.22.68]
cul1a (113655494): cullin-1a [K03347]
cul1b (113660248): cullin-1b isoform X1 [K03347]
fbxw11b (113650300): F-box and WD repeat domain-containing 11-B isoform X2 [K03362]
fbxw11a (113654883): F-box and WD repeat domain-containing 11-A isoform X2 [K03362]
rbx1 (113640136): E3 ubiquitin-protein ligase RBX1 [K03868; EC 2.3.2.32]
113645530: leucine-rich repeat-containing G protein-coupled receptor 5 [K04308]
lgr4 (113636684): leucine-rich repeat-containing G protein-coupled receptor 4 [K04309]
prkacab (113636363): cAMP-dependent protein kinase catalytic subunit alpha isoform X1 [K04345; EC 2.7.11.11]
prkacbb (113650557): cAMP-dependent protein kinase catalytic subunit beta isoform X1 [K04345; EC 2.7.11.11]
prkacba (113651591): protein kinase, cAMP-dependent, catalytic, beta a isoform X1 [K04345; EC 2.7.11.11]
prkacaa (113661955): protein kinase, cAMP-dependent, catalytic, alpha, genome duplicate a isoform X1 [K04345; EC 2.7.11.11]
ppp3cca (113638993): protein phosphatase 3, catalytic subunit, gamma isozyme, a isoform X1 [K04348; EC 3.1.3.16]
ppp3ca (113651935): serine/threonine-protein phosphatase 2B catalytic subunit alpha isoform isoform X1 [K04348; EC 3.1.3.16]
ppp3cb (113654962): serine/threonine-protein phosphatase 2B catalytic subunit beta isoform isoform X1 [K04348; EC 3.1.3.16]
113657392: serine/threonine-protein phosphatase 2B catalytic subunit [K04348; EC 3.1.3.16]
ppp3ccb (113660919): protein phosphatase 3, catalytic subunit, gamma isozyme, b isoform X1 [K04348; EC 3.1.3.16]
mycb (113657589): transcriptional regulator Myc-B [K04377]
myca (113660062): transcriptional regulator Myc-A [K04377]
113634575: axin-2 [K04385]
axin2 (113639605): axin-2 [K04385]
rac1b (113639522): ras-related C3 botulinum toxin substrate 1b [K04392]
113662645: ras-related C3 botulinum toxin substrate 1-like [K04392]
map3k7 (113662047): mitogen-activated protein kinase kinase kinase 7 [K04427; EC 2.7.11.25]
mapk8a (113639911): mitogen-activated protein kinase 8 isoform X1 [K04440; EC 2.7.11.24]
mapk9 (113646914): mitogen-activated protein kinase 9 isoform X1 [K04440; EC 2.7.11.24]
mapk8b (113650632): mitogen-activated protein kinase 8 isoform X1 [K04440; EC 2.7.11.24]
mapk10 (113654498): mitogen-activated protein kinase 10 isoform X1 [K04440; EC 2.7.11.24]
113640328: nuclear factor of activated T-cells, cytoplasmic 1-like isoform X1 [K04446]
nfatc1 (113661655): nuclear factor of activated T-cells, cytoplasmic 1 isoform X1 [K04446]
june (113641221): junE proto-oncogene, AP-1 transcription factor subunit [K04448]
jun (113658727): transcription factor AP-1 [K04448]
113662252: transcription factor Jun-like [K04448]
113657603: cellular tumor antigen p53-like [K04451]
tp53 (113663944): cellular tumor antigen p53 isoform X1 [K04451]
nlk1 (113639496): nemo like kinase [K04468; EC 2.7.11.24]
nlk2 (113645104): nemo like kinase [K04468; EC 2.7.11.24]
tcf7l1b (113645099): transcription factor 7-like 1-B [K04490]
tcf7l2 (113638911): transcription factor 7-like 2 isoform X1 [K04491]
lef1 (113642358): lymphoid enhancer-binding factor 1 isoform X3 [K04492]
ctnnbip1 (113658076): beta-catenin-interacting protein 1 (inhibitor of beta-catenin and Tcf-4) [K04493]
chd8 (113664086): chromodomain-helicase-DNA-binding protein 8 isoform X1 [K04494; EC 5.6.2.-]
sox17 (113657334): transcription factor SOX-17 [K04495]
ctbp1 (113647728): C-terminal-binding protein 1 isoform X2 [K04496; EC 1.1.1.428]
ctbp1 (113647781): C-terminal-binding protein 1 isoform X1 [K04496; EC 1.1.1.428]
ctbp2a (113659474): C-terminal-binding protein 2a isoform X7 [K04496; EC 1.1.1.428]
tle3b (113636832): groucho [K04497]
tle3a (113652582): groucho [K04497]
tle2a (113657713): groucho [K04497]
tle2b (113657714): groucho [K04497]
ep300a (113637131): histone acetyltransferase p300 isoform X1 [K04498; EC 2.3.1.48]
crebbpb (113639600): CREB binding protein b isoform X1 [K04498; EC 2.3.1.48]
ep300b (113640116): histone acetyltransferase p300 isoform X1 [K04498; EC 2.3.1.48]
crebbpa (113657009): CREB-binding protein isoform X1 [K04498; EC 2.3.1.48]
ruvbl1 (113642810): ruvB-like 1 [K04499; EC 5.6.2.4]
smad4b (113637368): mothers against decapentaplegic homolog 4 isoform X1 [K04501]
smad4a (113638482): mothers against decapentaplegic homolog 4a isoform X1 [K04501]
smad10b (113644556): mothers against decapentaplegic homolog 4 isoform X2 [K04501]
smad10a (113662831): mothers against decapentaplegic homolog 4 isoform X2 [K04501]
fosl1a (113635928): fos-related antigen 1a [K04502]
ccnd1 (113646732): G1/S-specific cyclin-D1 [K04503]
ppardb (113656068): peroxisome proliferator-activated receptor delta b [K04504]
psen1 (113659665): presenilin-1 isoform X1 [K04505; EC 3.4.23.-]
siah1 (113652302): E3 ubiquitin-protein ligase Siah1 isoform X1 [K04506; EC 2.3.2.27]
cacybp (113634341): calcyclin binding protein [K04507]
tbl1xr1b (113644103): F-box-like/WD repeat-containing protein TBL1XR1b [K04508]
tbl1xr1a (113657718): F-box-like/WD repeat-containing protein TBL1XR1a isoform X2 [K04508]
vangl1 (113639777): vang-like [K04510]
vangl2 (113643826): vang-like [K04510]
113648887: vang-like [K04510]
prickle1a (113639208): prickle [K04511]
prickle2a (113656151): prickle [K04511]
prickle3 (113656164): prickle [K04511]
prickle2b (113661900): prickle [K04511]
daam1b (113644259): dishevelled associated activator of morphogenesis [K04512]
daam1a (113649348): dishevelled associated activator of morphogenesis [K04512]
daam2 (113656920): dishevelled associated activator of morphogenesis [K04512]
rhoab (113634850): rho-related GTP-binding protein RhoA-B [K04513]
113637004: rho-related GTP-binding protein RhoA-B-like isoform X1 [K04513]
rhoca (113642944): ras homolog family member Ca [K04513]
rhoac (113650696): rho-related GTP-binding protein RhoA-C [K04513]
rhocb (113655778): rho-related GTP-binding protein RhoA-D [K04513]
rhoaa (113656907): rho-related GTP-binding protein RhoA-A [K04513]
camk2b2 (113638374): calcium/calmodulin-dependent protein kinase (CaM kinase) II [K04515; EC 2.7.11.17]
camk2g1 (113638978): calcium/calmodulin-dependent protein kinase (CaM kinase) II [K04515; EC 2.7.11.17]
camk2a (113650185): calcium/calmodulin-dependent protein kinase (CaM kinase) II [K04515; EC 2.7.11.17]
camk2b1 (113653404): calcium/calmodulin-dependent protein kinase (CaM kinase) II [K04515; EC 2.7.11.17]
camk2d1 (113657429): calcium/calmodulin-dependent protein kinase (CaM kinase) II [K04515; EC 2.7.11.17]
camk2g2 (113661110): calcium/calmodulin-dependent protein kinase (CaM kinase) II [K04515; EC 2.7.11.17]
camk2d2 (113661788): calcium/calmodulin-dependent protein kinase (CaM kinase) II [K04515; EC 2.7.11.17]
celsr1b (113635734): cadherin EGF LAG seven-pass G-type receptor 1 [K04600]
celsr1a (113645717): cadherin EGF LAG seven-pass G-type receptor 1 isoform X1 [K04600]
celsr2 (113649001): cadherin EGF LAG seven-pass G-type receptor 2 isoform X1 [K04601]
celsr3 (113634833): cadherin EGF LAG seven-pass G-type receptor 3 isoform X2 [K04602]
ror1 (113643212): receptor tyrosine kinase-like orphan receptor 1 [K05122; EC 2.7.10.1]
ror2 (113639338): receptor tyrosine kinase-like orphan receptor 2 [K05123; EC 2.7.10.1]
ryk (113643004): RYK receptor-like tyrosine kinase [K05128; EC 2.7.10.1]
plcb3 (113640335): 1-phosphatidylinositol 4,5-bisphosphate phosphodiesterase beta-3 isoform X1 [K05858; EC 3.1.4.11]
113644350: 1-phosphatidylinositol 4,5-bisphosphate phosphodiesterase beta-4 isoform X1 [K05858; EC 3.1.4.11]
plcb1l (113644351): 1-phosphatidylinositol 4,5-bisphosphate phosphodiesterase beta-1 isoform X1 [K05858; EC 3.1.4.11]
plcb2 (113659355): 1-phosphatidylinositol 4,5-bisphosphate phosphodiesterase beta-2 [K05858; EC 3.1.4.11]
plcb4a (113659633): 1-phosphatidylinositol 4,5-bisphosphate phosphodiesterase beta-4 isoform X1 [K05858; EC 3.1.4.11]
113659779: 1-phosphatidylinositol 4,5-bisphosphate phosphodiesterase beta-1 isoform X1 [K05858; EC 3.1.4.11]
ppp3r1a (113655318): calcineurin subunit B type 1 [K06268]
ppp3r1b (113663658): calcineurin subunit B type 1b [K06268]
rac2 (113662474): ras-related C3 botulinum toxin substrate 2 isoform X1 [K07860]
rac3a (113663539): ras-related C3 botulinum toxin substrate 3a [K07861]
gpc4 (113635922): glypican-4 [K08110]
lgr6 (113650689): leucine-rich repeat-containing G protein-coupled receptor 6 [K08399]
csnk1a1 (113635609): casein kinase 1, alpha [K08957; EC 2.7.11.1]
csnk1e (113637108): casein kinase I [K08960; EC 2.7.11.1]
ccnd2a (113635832): G1/S-specific cyclin-D2 [K10151]
ccnd2b (113647407): G1/S-specific cyclin-D2 [K10151]
ccnd3 (113648722): G1/S-specific cyclin-D3 [K10152]
bambib (113655519): BMP and activin membrane-bound inhibitor homolog (Xenopus laevis) b [K10162]
bambia (113662537): BMP and activin membrane-bound inhibitor (Xenopus laevis) homolog a [K10162]
sirt1 (113655350): NAD-dependent protein deacetylase sirtuin-1 isoform X1 [K11411; EC 2.3.1.286]
113637235: E3 ubiquitin-protein ligase RNF43 isoform X2 [K15694; EC 2.3.2.27]
znrf3 (113653336): E3 ubiquitin-protein ligase znrf3 [K16273; EC 2.3.2.27]
sost (113637073): sclerostin [K16834]
nfatc2a (113642003): nuclear factor of activated T-cells, cytoplasmic 2 isoform X2 [K17332]
113642927: nuclear factor of activated T-cells, cytoplasmic 2 isoform X1 [K17332]
nfatc3a (113636730): nuclear factor of activated T-cells, cytoplasmic 3 isoform X1 [K17333]
nfatc3b (113660022): nuclear factor of activated T-cells, cytoplasmic 3 isoform X3 [K17333]
nfatc4 (113647044): nuclear factor of activated T-cells, cytoplasmic 4 isoform X1 [K17334]
113635696: rho-associated protein kinase 2-like isoform X3 [K17388; EC 2.7.11.39]
rock2a (113656145): rho-associated protein kinase 2 isoform X1 [K17388; EC 2.7.11.39]
rspo1 (113644218): R-spondin 1 [K19471]
serpinf1 (113646869): pigment epithelium-derived factor [K19614]
invs (113659316): inversin [K19626]
prkcba (113640400): classical protein kinase C beta type [K19662; EC 2.7.11.13]
prkcbb (113659158): classical protein kinase C beta type [K19662; EC 2.7.11.13]
prkcg (113643727): classical protein kinase C gamma type [K19663; EC 2.7.11.13]
notum2 (113651159): O-palmitoleoyl-L-serine hydrolase [K19882; EC 3.1.1.98]
notum1b (113653579): O-palmitoleoyl-L-serine hydrolase [K19882; EC 3.1.1.98]
ankrd6b (113648396): ankyrin repeat domain-containing protein 6b [K21435]
ccn4b (113644744): cellular communication network factor 4b [K22471]
ccn4a (113661432): cellular communication network factor 4a isoform X1 [K22471]
rspo2 (113644255): R-spondin 2 [K23097]
rspo3 (113644795): R-spondin 3 [K23098]
cby1 (113637082): protein chibby 1 [K23402]
ctnnd2a (113646361): catenin delta-2 [K23491]
ctnnd2b (113657458): catenin delta-2 [K23491]
smad3b (113652352): mothers against decapentaplegic homolog 3b [K23605]
smad3a (125145338): mothers against decapentaplegic homolog 3a isoform X1 [K23605]
frzb (113653104): secreted frizzled-related protein 3 [K25481]
ccdc88c (113659638): protein Daple [K25811]
ccar2 (113638362): cell cycle and apoptosis regulator protein 2 isoform X1 [K25816]
lzts2b (113634074): leucine zipper putative tumor suppressor 2 [K26471]
lzts2a (113639732): leucine zipper putative tumor suppressor 2 [K26471]
mcc (113656675): colorectal mutant cancer protein [K26734]
